UDP-N-acetyl-alpha-D-glucosamine biosynthesis in Pseudomonas borbori

Class: Nucleotide-sugar biosynthesis. Proteins placed by automatic annotation (unreviewed entries).

Sub-pathway: UDP-N-acetyl-alpha-D-glucosamine from N-acetyl-alpha-D-glucosamine 1-phosphate
Step 1 of 1: UDP-N-acetylglucosamine diphosphorylase (EC 2.7.7.23); glucosamine-1-phosphate N-acetyltransferase (EC 2.3.1.157). Genes: glmU (SAMN05216190_13510, A0A1I5W263)
  N-acetyl-alpha-D-glucosamine 1-phosphate + UTP + H(+) = UDP-N-acetyl-alpha-D-glucosamine + diphosphate [RHEA:13509]
  alpha-D-glucosamine 1-phosphate + acetyl-CoA = N-acetyl-alpha-D-glucosamine 1-phosphate + CoA + H(+) [RHEA:13725]
